Pathway: Pentose phosphate pathway - Vibrio japonicus
KEGG pathway vjp00030
Organism: Vibrio japonicus (Prokaryotes > Bacteria > other Gammaproteobacteria > Vibrio)
Projected from a reference pathway through KEGG orthologs, so not all of it need apply to this organism.
Class: Metabolism > Carbohydrate metabolism

The pentose phosphate pathway is a process of glucose turnover that produces NADPH as reducing equivalents and pentoses as essential parts of nucleotides. There are two different phases in the pathway. One is irreversible oxidative phase in which glucose-6P is converted to ribulose-5P by oxidative decarboxylation, and NADPH is generated. The other is reversible non-oxidative phase in which phosphorylated sugars are interconverted to generate xylulose-5P, ribulose-5P, and ribose-5P. Phosphoribosyl pyrophosphate (PRPP) formed from ribose-5P is an activated compound used in the biosynthesis of histidine and purine/pyrimidine nucleotides. This pathway map also shows the Entner-Doudoroff pathway where 6-P-gluconate is dehydrated and then cleaved into pyruvate and glyceraldehyde-3P.

## Pentose phosphate pathway (Pentose phosphate cycle) (module M00004, complete in this genome)
1) beta-D-Glucose 6-phosphate => D-Glucono-1,5-lactone 6-phosphate. beta-D-Glucose 6-phosphate + NADP+ <=> D-Glucono-1,5-lactone 6-phosphate + NADPH + H+ (R02736, EC 1.1.1.363, 1.1.1.49). Catalysed by glucose-6-phosphate 1-dehydrogenase: zwf (NP165_15185). Alternatively: beta-D-Glucose 6-phosphate + NAD+ <=> D-Glucono-1,5-lactone 6-phosphate + NADH + H+ (R10907, EC 1.1.1.363). Catalysed by glucose-6-phosphate 1-dehydrogenase: zwf.
2) D-Glucono-1,5-lactone 6-phosphate => 6-Phospho-D-gluconate. D-Glucono-1,5-lactone 6-phosphate + H2O <=> 6-Phospho-D-gluconate (R02035, EC 3.1.1.31). Catalysed by 6-phosphogluconolactonase: pgl (NP165_15190).
3) 6-Phospho-D-gluconate => D-Ribulose 5-phosphate. 6-Phospho-D-gluconate + NADP+ <=> D-Ribulose 5-phosphate + CO2 + NADPH + H+ (R01528, EC 1.1.1.44). Catalysed by 6-phosphogluconate dehydrogenase: gnd (NP165_15195), gndA (NP165_15610). Alternatively: 6-Phospho-D-gluconate + NAD+ <=> D-Ribulose 5-phosphate + CO2 + NADH + H+ (R10221, EC 1.1.1.343). Catalysed by 6-phosphogluconate dehydrogenase: gnd, gndA.
4) D-Ribulose 5-phosphate <=> D-Xylulose 5-phosphate (R01529, EC 5.1.3.1). Catalysed by ribulose-phosphate 3-epimerase: rpe (NP165_01110).
5) From the product of step 3: D-Ribulose 5-phosphate <=> D-Ribose 5-phosphate. D-Ribose 5-phosphate <=> D-Ribulose 5-phosphate (R01056, EC 5.3.1.6). Catalysed by ribose 5-phosphate isomerase A: rpiA (NP165_02270).
6) D-Ribose 5-phosphate + D-Xylulose 5-phosphate <=> Sedoheptulose 7-phosphate + D-Glyceraldehyde 3-phosphate. Sedoheptulose 7-phosphate + D-Glyceraldehyde 3-phosphate <=> D-Ribose 5-phosphate + D-Xylulose 5-phosphate (R01641, EC 2.2.1.1). Catalysed by transketolase: tkt (NP165_11410), tkt (NP165_19755).
7) Sedoheptulose 7-phosphate + D-Glyceraldehyde 3-phosphate <=> D-Erythrose 4-phosphate + D-Fructose 6-phosphate (R08575, EC 2.2.1.2). Catalysed by transaldolase: tal (NP165_19760).
8) D-Erythrose 4-phosphate + D-Xylulose 5-phosphate <=> D-Fructose 6-phosphate + D-Glyceraldehyde 3-phosphate. D-Fructose 6-phosphate + D-Glyceraldehyde 3-phosphate <=> D-Erythrose 4-phosphate + D-Xylulose 5-phosphate (R01067, EC 2.2.1.1). Catalysed by transketolase: tkt.
9) D-Fructose 6-phosphate <=> alpha-D-Glucose 6-phosphate. alpha-D-Glucose 6-phosphate <=> D-Fructose 6-phosphate (R13199, EC 5.3.1.9). Catalysed by glucose-6-phosphate isomerase: pgi (NP165_01570).
10) alpha-D-Glucose 6-phosphate <=> beta-D-Glucose 6-phosphate (R02739, EC 5.3.1.9). Catalysed by glucose-6-phosphate isomerase: pgi.

## Formaldehyde assimilation, ribulose monophosphate pathway (module M00345, partly present)
1) D-Ribulose 5-phosphate + Formaldehyde <=> D-arabino-Hex-3-ulose 6-phosphate. Reaction R05338. No gene is listed for this step.
2) D-arabino-Hex-3-ulose 6-phosphate <=> D-Fructose 6-phosphate. Reaction R05339. No gene is listed for this step.
3) D-Fructose 6-phosphate => D-Fructose 1,6-bisphosphate. ATP + D-Fructose 6-phosphate <=> ADP + D-Fructose 1,6-bisphosphate (R00756, EC 2.7.1.11). Catalysed by 6-phosphofructokinase 1: pfkA (NP165_01155).
4) D-Fructose 1,6-bisphosphate <=> D-Glyceraldehyde 3-phosphate. D-Fructose 1,6-bisphosphate <=> Glycerone phosphate + D-Glyceraldehyde 3-phosphate (R01068, EC 4.1.2.13). Catalysed by fructose-bisphosphate aldolase, class II: fbaA (NP165_11380).

## Further reactions
  2-Dehydro-3-deoxy-6-phospho-D-gluconate <=> D-Glyceraldehyde 3-phosphate + Pyruvate (R05605, EC 4.1.2.14). Catalysed by 2-dehydro-3-deoxyphosphogluconate aldolase / (4S)-4-hydroxy-2-oxoglutarate aldolase: NP165_19055.
  D-Ribose 5-phosphate <=> 5-Phospho-alpha-D-ribose 1-diphosphate. ATP + D-Ribose 5-phosphate <=> AMP + 5-Phospho-alpha-D-ribose 1-diphosphate (R01049, EC 2.7.6.1). Catalysed by ribose-phosphate pyrophosphokinase: NP165_03850.
  2-Dehydro-3-deoxy-D-gluconate => 2-Dehydro-3-deoxy-6-phospho-D-gluconate. ATP + 2-Dehydro-3-deoxy-D-gluconate <=> ADP + 2-Dehydro-3-deoxy-6-phospho-D-gluconate (R01541, EC 2.7.1.45). Catalysed by 2-dehydro-3-deoxygluconokinase: NP165_19060.
  D-Fructose 1,6-bisphosphate => D-Fructose 6-phosphate. D-Fructose 1,6-bisphosphate + H2O <=> D-Fructose 6-phosphate + Orthophosphate (R00762, EC 3.1.3.11). Catalysed by fructose-1,6-bisphosphatase II: glpX (NP165_00885); fructose-1,6-bisphosphatase I: fbp (NP165_01640).
  alpha-D-Glucose 6-phosphate <=> beta-D-Fructose 6-phosphate (R02740, EC 5.3.1.9). Catalysed by glucose-6-phosphate isomerase: pgi.
  D-Gluconic acid => 6-Phospho-D-gluconate. ATP + D-Gluconic acid <=> ADP + 6-Phospho-D-gluconate (R01737, EC 2.7.1.12). Catalysed by gluconokinase: NP165_15615.
  D-Ribose <=> D-Ribose 5-phosphate. ATP + D-Ribose <=> ADP + D-Ribose 5-phosphate (R01051, EC 2.7.1.15). Catalysed by ribokinase: rbsK (NP165_15820).
  alpha-D-Ribose 1-phosphate <=> D-Ribose 5-phosphate (R01057, EC 5.4.2.2, 5.4.2.7). Catalysed by phosphoglucomutase: pgm (NP165_09300); phosphopentomutase: NP165_02970.
  2-Deoxy-D-ribose 1-phosphate <=> 2-Deoxy-D-ribose 5-phosphate (R02749, EC 5.4.2.7). Catalysed by phosphopentomutase: NP165_02970.
  2-Deoxy-D-ribose 5-phosphate <=> D-Glyceraldehyde 3-phosphate. 2-Deoxy-D-ribose 5-phosphate <=> D-Glyceraldehyde 3-phosphate + Acetaldehyde (R01066, EC 4.1.2.4). Catalysed by deoxyribose-phosphate aldolase: deoC (NP165_02960).
  Deoxyribose <=> 2-Deoxy-D-ribose 5-phosphate. 2-Deoxy-D-ribose 5-phosphate + ADP <=> Deoxyribose + ATP (R02750, EC 2.7.1.15). Catalysed by ribokinase: rbsK.
  D-Ribose 1,5-bisphosphate => 5-Phospho-alpha-D-ribose 1-diphosphate. D-Ribose 1,5-bisphosphate + ATP <=> 5-Phospho-alpha-D-ribose 1-diphosphate + ADP (R06836, EC 2.7.4.23). Catalysed by ribose 1,5-bisphosphokinase: phnN (NP165_18985).

## Modules complete in this genome
  Glucuronate degradation, glucuronate => pyruvate + glyceraldehyde-3P (M00061)
  Pentose phosphate pathway (Pentose phosphate cycle) (M00004)
  PRPP biosynthesis, ribose-5P => PRPP (M00005)
  Pentose phosphate pathway, oxidative phase, glucose-6P => ribulose-5P (M00006)
  Pentose phosphate pathway, non-oxidative phase, fructose-6P => ribose-5P (M00007)
